# ADAM10
Organism: Bos taurus
Protein name: Disintegrin and metalloproteinase domain-containing protein 10

Receptors in cell-cell communication lists:
- EFNA5: listed by ConnectomeDB2025; inferred from the human pair; PMID 16239146
- EPHA3: listed by ConnectomeDB2025; inferred from the human pair; PMID 16239146, 19823572